One subsystem of EMBL GEMs Flavobacterium indicum GPTSA100 9 DSM 17447, a genome-scale metabolic model of Flavobacterium indicum GPTSA100 9 DSM 17447: 101 reactions and 31 genes.
The model file names no subsystems; reactions are grouped by the subsystem or pathway that their identifiers have in BiGG, VMH, KEGG or MetaCyc, so a group may be only a fragment of its pathway.

1. 3-oxoacyl-[acyl-carrier-protein] reductase (n-C4:0), EC 1.1.1.100
   Acetoacetyl-ACP + H+ + Nicotinamide adenine dinucleotide phosphate - reduced <-> (3R)-3-Hydroxyacyl-[acyl-carrier protein] + Nicotinamide adenine dinucleotide phosphate  (cytosol)
   Genes: WP_014387384.1 or WP_014388311.1 or WP_014388486.1

2. 3-hydroxyacyl-[acyl-carrier-protein] dehydratase (n-C4:0), EC 4.2.1.58
   (3R)-3-Hydroxyacyl-[acyl-carrier protein] -> But-2-enoyl-[acyl-carrier protein] + H2O  (cytosol)

3. Enoyl-[acyl-carrier-protein] reductase (NADH) (n-C4:0), EC 2.3.1.-
   But-2-enoyl-[acyl-carrier protein] + H+ + Nicotinamide adenine dinucleotide - reduced -> Butyryl-ACP (n-C4:0ACP) + Nicotinamide adenine dinucleotide  (cytosol)
   Genes: WP_014388394.1

4. 3-oxoacyl-[acyl-carrier-protein] synthase (n-C6:0), EC 2.3.1.86
   Butyryl-ACP (n-C4:0ACP) + H+ + Malonyl-[acyl-carrier protein] -> 3-Oxohexanoyl-[acyl-carrier protein] + Acyl carrier protein + CO2  (cytosol)
   Genes: WP_014387385.1 or WP_014389595.1 or WP_014389718.1

5. 3-oxoacyl-[acyl-carrier-protein] reductase (n-C6:0), EC 2.3.1.86
   3-Oxohexanoyl-[acyl-carrier protein] + H+ + Nicotinamide adenine dinucleotide phosphate - reduced <-> (R)-3-Hydroxyhexanoyl-[acyl-carrier protein] + Nicotinamide adenine dinucleotide phosphate  (cytosol)
   Genes: WP_014387384.1 or WP_014388311.1 or WP_014388486.1

6. 3-hydroxyacyl-[acyl-carrier-protein] dehydratase (n-C6:0), EC 4.2.1.59
   (R)-3-Hydroxyhexanoyl-[acyl-carrier protein] -> H2O + Trans-Hex-2-enoyl-[acyl-carrier protein]  (cytosol)

7. Enoyl-[acyl-carrier-protein] reductase (NADH) (n-C6:0), EC 2.3.1.-
   H+ + Nicotinamide adenine dinucleotide - reduced + Trans-Hex-2-enoyl-[acyl-carrier protein] -> Hexanoyl-ACP (n-C6:0ACP) + Nicotinamide adenine dinucleotide  (cytosol)
   Genes: WP_014388394.1

8. 3-oxoacyl-[acyl-carrier-protein] synthase (n-C8:0), EC 2.3.1.86
   H+ + Hexanoyl-ACP (n-C6:0ACP) + Malonyl-[acyl-carrier protein] -> 3-Oxooctanoyl-[acyl-carrier protein] + Acyl carrier protein + CO2  (cytosol)
   Genes: WP_014387385.1 or WP_014389595.1 or WP_014389718.1

9. 3-oxoacyl-[acyl-carrier-protein] reductase (n-C8:0), EC 2.3.1.86
   3-Oxooctanoyl-[acyl-carrier protein] + H+ + Nicotinamide adenine dinucleotide phosphate - reduced <-> (R)-3-Hydroxyoctanoyl-[acyl-carrier protein] + Nicotinamide adenine dinucleotide phosphate  (cytosol)
   Genes: WP_014387384.1 or WP_014388311.1 or WP_014388486.1

10. 3-hydroxyacyl-[acyl-carrier-protein] dehydratase (n-C8:0), EC 4.2.1.59
   (R)-3-Hydroxyoctanoyl-[acyl-carrier protein] -> H2O + Trans-Oct-2-enoyl-[acyl-carrier protein]  (cytosol)

11. Enoyl-[acyl-carrier-protein] reductase (NADH) (n-C8:0), EC 2.3.1.-
   H+ + Nicotinamide adenine dinucleotide - reduced + Trans-Oct-2-enoyl-[acyl-carrier protein] -> Nicotinamide adenine dinucleotide + Octanoyl-ACP (n-C8:0ACP)  (cytosol)
   Genes: WP_014388394.1

12. 3-oxoacyl-[acyl-carrier-protein] synthase (n-C10:0), EC 2.3.1.86
   H+ + Malonyl-[acyl-carrier protein] + Octanoyl-ACP (n-C8:0ACP) -> 3-Oxodecanoyl-[acyl-carrier protein] + Acyl carrier protein + CO2  (cytosol)
   Genes: WP_014387385.1 or WP_014389595.1 or WP_014389718.1

13. 3-oxoacyl-[acyl-carrier-protein] reductase (n-C10:0), EC 2.3.1.86
   3-Oxodecanoyl-[acyl-carrier protein] + H+ + Nicotinamide adenine dinucleotide phosphate - reduced <-> (R)-3-Hydroxydecanoyl-[acyl-carrier protein] + Nicotinamide adenine dinucleotide phosphate  (cytosol)
   Genes: WP_014387384.1 or WP_014388311.1 or WP_014388486.1

14. 3-hydroxyacyl-[acyl-carrier-protein] dehydratase (n-C10:0), EC 4.2.1.59
   (R)-3-Hydroxydecanoyl-[acyl-carrier protein] -> H2O + Trans-Dec-2-enoyl-[acyl-carrier protein]  (cytosol)

15. Enoyl-[acyl-carrier-protein] reductase (NADH) (n-C10:0), EC 2.3.1.-
   H+ + Nicotinamide adenine dinucleotide - reduced + Trans-Dec-2-enoyl-[acyl-carrier protein] -> Decanoyl-ACP (n-C10:0ACP) + Nicotinamide adenine dinucleotide  (cytosol)
   Genes: WP_014388394.1

16. 3-oxoacyl-[acyl-carrier-protein] synthase (n-C12:0), EC 2.3.1.86
   Decanoyl-ACP (n-C10:0ACP) + H+ + Malonyl-[acyl-carrier protein] -> 3-Oxododecanoyl-[acyl-carrier protein] + Acyl carrier protein + CO2  (cytosol)
   Genes: WP_014387385.1 or WP_014389595.1 or WP_014389718.1

17. 3-oxoacyl-[acyl-carrier-protein] reductase (n-C12:0), EC 2.3.1.86
   3-Oxododecanoyl-[acyl-carrier protein] + H+ + Nicotinamide adenine dinucleotide phosphate - reduced <-> (R)-3-Hydroxydodecanoyl-[acyl-carrier protein] + Nicotinamide adenine dinucleotide phosphate  (cytosol)
   Genes: WP_014387384.1 or WP_014388311.1 or WP_014388486.1

18. 3-hydroxyacyl-[acyl-carrier-protein] dehydratase (n-C12:0), EC 4.2.1.59
   (R)-3-Hydroxydodecanoyl-[acyl-carrier protein] -> H2O + Trans-Dodec-2-enoyl-[acyl-carrier protein]  (cytosol)

19. Enoyl-[acyl-carrier-protein] reductase (NADH) (n-C12:0), EC 2.3.1.-
   H+ + Nicotinamide adenine dinucleotide - reduced + Trans-Dodec-2-enoyl-[acyl-carrier protein] -> Dodecanoyl-ACP (n-C12:0ACP) + Nicotinamide adenine dinucleotide  (cytosol)
   Genes: WP_014388394.1

20. 3-oxoacyl-[acyl-carrier-protein] synthase (n-C14:0), EC 2.3.1.86
   Dodecanoyl-ACP (n-C12:0ACP) + H+ + Malonyl-[acyl-carrier protein] -> 3-Oxotetradecanoyl-[acyl-carrier protein] + Acyl carrier protein + CO2  (cytosol)
   Genes: WP_014387385.1 or WP_014389595.1 or WP_014389718.1

21. 3-oxoacyl-[acyl-carrier-protein] reductase (n-C14:0), EC 2.3.1.86
   3-Oxotetradecanoyl-[acyl-carrier protein] + H+ + Nicotinamide adenine dinucleotide phosphate - reduced <-> (R)-3-Hydroxytetradecanoyl-[acyl-carrier protein] + Nicotinamide adenine dinucleotide phosphate  (cytosol)
   Genes: WP_014387384.1 or WP_014388311.1 or WP_014388486.1

22. 3-hydroxyacyl-[acyl-carrier-protein] dehydratase (n-C14:0), EC 4.2.1.59
   (R)-3-Hydroxytetradecanoyl-[acyl-carrier protein] -> H2O + Trans-Tetradec-2-enoyl-[acyl-carrier protein]  (cytosol)

23. Enoyl-[acyl-carrier-protein] reductase (NADH) (n-C14:0), EC 2.3.1.-
   H+ + Nicotinamide adenine dinucleotide - reduced + Trans-Tetradec-2-enoyl-[acyl-carrier protein] -> Myristoyl-ACP (n-C14:0ACP) + Nicotinamide adenine dinucleotide  (cytosol)
   Genes: WP_014388394.1

24. 3-oxoacyl-[acyl-carrier-protein] synthase (n-C16:0), EC 2.3.1.86
   H+ + Malonyl-[acyl-carrier protein] + Myristoyl-ACP (n-C14:0ACP) -> 3-Oxohexadecanoyl-[acyl-carrier protein] + Acyl carrier protein + CO2  (cytosol)
   Genes: WP_014387385.1 or WP_014389595.1 or WP_014389718.1

25. 3-oxoacyl-[acyl-carrier-protein] reductase (n-C16:0), EC 2.3.1.86
   3-Oxohexadecanoyl-[acyl-carrier protein] + H+ + Nicotinamide adenine dinucleotide phosphate - reduced <-> R-3-hydroxypalmitoyl-[acyl-carrier protein] + Nicotinamide adenine dinucleotide phosphate  (cytosol)
   Genes: WP_014387384.1 or WP_014388311.1 or WP_014388486.1

26. 3-hydroxyacyl-[acyl-carrier-protein] dehydratase (n-C16:0), EC 4.2.1.59
   R-3-hydroxypalmitoyl-[acyl-carrier protein] -> H2O + Trans-Hexadec-2-enoyl-[acyl-carrier protein]  (cytosol)

27. Enoyl-[acyl-carrier-protein] reductase (NADH) (n-C16:0), EC 1.3.1.9
   H+ + Nicotinamide adenine dinucleotide - reduced + Trans-Hexadec-2-enoyl-[acyl-carrier protein] -> Nicotinamide adenine dinucleotide + Palmitoyl-ACP (n-C16:0ACP)  (cytosol)
   Genes: WP_014388394.1

28. 3-oxoacyl-[acyl-carrier-protein] synthase (n-C18:0), EC 2.3.1.41
   H+ + Malonyl-[acyl-carrier protein] + Palmitoyl-ACP (n-C16:0ACP) -> 3-Oxooctadecanoyl-[acyl-carrier protein] + Acyl carrier protein + CO2  (cytosol)
   Genes: WP_014387385.1 or WP_014389595.1 or WP_014389718.1

29. 3-oxoacyl-[acyl-carrier-protein] reductase (n-C18:0), EC 1.1.1.100
   3-Oxooctadecanoyl-[acyl-carrier protein] + H+ + Nicotinamide adenine dinucleotide phosphate - reduced <-> (R)-3-Hydroxyoctadecanoyl-[acyl-carrier protein] + Nicotinamide adenine dinucleotide phosphate  (cytosol)
   Genes: WP_014387384.1 or WP_014388311.1 or WP_014388486.1

30. 3-hydroxyacyl-[acyl-carrier-protein] dehydratase (n-C18:0), EC 4.2.1.61
   (R)-3-Hydroxyoctadecanoyl-[acyl-carrier protein] -> H2O + Trans-octadec-2-enoyl-[acyl-carrier protein]  (cytosol)

31. Enoyl-[acyl-carrier-protein] reductase (NADH) (n-C18:0), EC 1.3.1.9
   H+ + Nicotinamide adenine dinucleotide - reduced + Trans-octadec-2-enoyl-[acyl-carrier protein] -> Nicotinamide adenine dinucleotide + Octadecanoyl-ACP (n-C18:0ACP)  (cytosol)
   Genes: WP_014388394.1

32. Acyl-[acyl-carrier-protein] synthetase  (n-C10:0), EC 6.2.1.20
   Acyl carrier protein + ATP + Decanoate (n-C10:0) -> AMP + Decanoyl-ACP (n-C10:0ACP) + Diphosphate  (cytosol)

33. Fatty-acyl-ACP hydrolase, EC 3.1.2.21
   Decanoyl-ACP (n-C10:0ACP) + H2O -> Acyl carrier protein + Decanoate (n-C10:0) + H+  (cytosol)
   Genes: WP_014388570.1

34. Acyl-[acyl-carrier-protein] synthetase  (n-C8:0), EC 6.2.1.
   Acyl carrier protein + ATP + Octanoate (n-C8:0) -> AMP + Octanoyl-ACP (n-C8:0ACP) + Diphosphate  (cytosol)

35. Fatty-acyl-ACP hydrolase, EC 3.1.2.21
   H2O + Octanoyl-ACP (n-C8:0ACP) -> Acyl carrier protein + H+ + Octanoate (n-C8:0)  (cytosol)
   Genes: WP_014388570.1

36. Fatty-acyl-ACP hydrolase, EC 3.1.2.14
   H2O + Palmitoyl-ACP (n-C16:0ACP) -> Acyl carrier protein + H+ + Hexadecanoate (n-C16:0)  (cytosol)
   Genes: WP_014388570.1

37. Fatty-acyl-ACP hydrolase, EC 3.1.2.14
   H2O + Myristoyl-ACP (n-C14:0ACP) -> Acyl carrier protein + H+ + Tetradecanoate (n-C14:0)  (cytosol)
   Genes: WP_014388570.1

38. Fatty-acyl-ACP hydrolase, EC 3.1.2.21
   Dodecanoyl-ACP (n-C12:0ACP) + H2O -> Acyl carrier protein + Dodecanoate (n-C12:0) + H+  (cytosol)
   Genes: WP_014388570.1

39. Trans-2-decenoyl-ACP isomerase
   Trans-Dec-2-enoyl-[acyl-carrier protein] <-> Cis-dec-3-enoyl-[acyl-carrier protein] (n-C10:1)  (cytosol)

40. 3-oxoacyl-[acyl-carrier-protein] synthase (n-C12:1), EC 2.3.1.41
   Cis-dec-3-enoyl-[acyl-carrier protein] (n-C10:1) + H+ + Malonyl-[acyl-carrier protein] -> 3-oxo-cis-dodec-5-enoyl-[acyl-carrier protein] + Acyl carrier protein + CO2  (cytosol)
   Genes: WP_014387385.1 or WP_014389595.1 or WP_014389718.1

41. 3-oxoacyl-[acyl-carrier-protein] reductase (n-C12:1), EC 1.1.1.100
   3-oxo-cis-dodec-5-enoyl-[acyl-carrier protein] + H+ + Nicotinamide adenine dinucleotide phosphate - reduced -> (R)-3-hydroxy-cis-dodec-5-enoyl-[acyl-carrier protein] + Nicotinamide adenine dinucleotide phosphate  (cytosol)
   Genes: WP_014387384.1 or WP_014388311.1 or WP_014388486.1

42. 3-hydroxyacyl-[acyl-carrier-protein] dehydratase (n-C12:1), EC 4.2.1.61
   (R)-3-hydroxy-cis-dodec-5-enoyl-[acyl-carrier protein] -> H2O + Trans-3-cis-5-dodecenoyl-[acyl-carrier protein]  (cytosol)

43. Enoyl-[acyl-carrier-protein] reductase (NADH) (n-C12:1), EC 1.3.1.9
   H+ + Nicotinamide adenine dinucleotide - reduced + Trans-3-cis-5-dodecenoyl-[acyl-carrier protein] -> Cis-dodec-5-enoyl-[acyl-carrier protein] (n-C12:1) + Nicotinamide adenine dinucleotide  (cytosol)
   Genes: WP_014388394.1

44. 3-oxoacyl-[acyl-carrier-protein] synthase (n-C14:1), EC 2.3.1.41
   Cis-dodec-5-enoyl-[acyl-carrier protein] (n-C12:1) + H+ + Malonyl-[acyl-carrier protein] -> 3-oxo-cis-myristol-7-eoyl-[acyl-carrier protein] + Acyl carrier protein + CO2  (cytosol)
   Genes: WP_014387385.1 or WP_014389595.1 or WP_014389718.1

45. 3-oxoacyl-[acyl-carrier-protein] reductase (n-C14:1), EC 1.1.1.100
   3-oxo-cis-myristol-7-eoyl-[acyl-carrier protein] + H+ + Nicotinamide adenine dinucleotide phosphate - reduced -> (R)-3-hydroxy-cis-myristol-7-eoyl-[acyl-carrier protein] + Nicotinamide adenine dinucleotide phosphate  (cytosol)
   Genes: WP_014387384.1 or WP_014388311.1 or WP_014388486.1

46. 3-hydroxyacyl-[acyl-carrier-protein] dehydratase (n-C14:1), EC 4.2.1.61
   (R)-3-hydroxy-cis-myristol-7-eoyl-[acyl-carrier protein] -> H2O + Trans-3-cis-7-myristoleoyl-[acyl-carrier protein]  (cytosol)

47. Enoyl-[acyl-carrier-protein] reductase (NADH) (n-C14:1), EC 1.3.1.9
   H+ + Nicotinamide adenine dinucleotide - reduced + Trans-3-cis-7-myristoleoyl-[acyl-carrier protein] -> Nicotinamide adenine dinucleotide + Cis-tetradec-7-enoyl-[acyl-carrier protein] (n-C14:1)  (cytosol)
   Genes: WP_014388394.1

48. 3-oxoacyl-[acyl-carrier-protein] synthase (n-C16:1), EC 2.3.1.41
   H+ + Malonyl-[acyl-carrier protein] + Cis-tetradec-7-enoyl-[acyl-carrier protein] (n-C14:1) -> 3-oxo-cis-palm-9-eoyl-[acyl-carrier protein] + Acyl carrier protein + CO2  (cytosol)
   Genes: WP_014387385.1 or WP_014389595.1 or WP_014389718.1

49. 3-oxoacyl-[acyl-carrier-protein] reductase (n-C16:1), EC 1.1.1.100
   3-oxo-cis-palm-9-eoyl-[acyl-carrier protein] + H+ + Nicotinamide adenine dinucleotide phosphate - reduced -> (R)-3-hydroxy-cis-palm-9-eoyl-[acyl-carrier protein] + Nicotinamide adenine dinucleotide phosphate  (cytosol)
   Genes: WP_014387384.1 or WP_014388311.1 or WP_014388486.1

50. 3-hydroxyacyl-[acyl-carrier-protein] dehydratase (n-C16:1), EC 4.2.1.61
   (R)-3-hydroxy-cis-palm-9-eoyl-[acyl-carrier protein] -> H2O + Trans-3-cis-9-palmitoleoyl-[acyl-carrier protein]  (cytosol)

51. Enoyl-[acyl-carrier-protein] reductase (NADH) (n-C16:1), EC 1.3.1.9
   H+ + Nicotinamide adenine dinucleotide - reduced + Trans-3-cis-9-palmitoleoyl-[acyl-carrier protein] -> Cis-hexadec-9-enoyl-[acyl-carrier protein] (n-C16:1) + Nicotinamide adenine dinucleotide  (cytosol)
   Genes: WP_014388394.1

52. 3-oxoacyl-[acyl-carrier-protein] synthase (n-C18:1), EC 2.3.1.179
   H+ + Cis-hexadec-9-enoyl-[acyl-carrier protein] (n-C16:1) + Malonyl-[acyl-carrier protein] -> 3-oxo-cis-vacc-11-enoyl-[acyl-carrier protein] + Acyl carrier protein + CO2  (cytosol)
   Genes: WP_014387385.1 or WP_014389595.1 or WP_014389718.1

53. 3-oxoacyl-[acyl-carrier-protein] reductase (n-C18:1), EC 1.1.1.100
   3-oxo-cis-vacc-11-enoyl-[acyl-carrier protein] + H+ + Nicotinamide adenine dinucleotide phosphate - reduced -> (R)-3-hydroxy-cis-vacc-11-enoyl-[acyl-carrier protein] + Nicotinamide adenine dinucleotide phosphate  (cytosol)
   Genes: WP_014387384.1 or WP_014388311.1 or WP_014388486.1

54. 3-hydroxyacyl-[acyl-carrier-protein] dehydratase (n-C18:1), EC 4.2.1.61
   (R)-3-hydroxy-cis-vacc-11-enoyl-[acyl-carrier protein] -> H2O + Trans-3-cis-11-vacceoyl-[acyl-carrier protein]  (cytosol)

55. Enoyl-[acyl-carrier-protein] reductase (NADH) (n-C18:1), EC 1.3.1.9
   H+ + Nicotinamide adenine dinucleotide - reduced + Trans-3-cis-11-vacceoyl-[acyl-carrier protein] -> Nicotinamide adenine dinucleotide + Cis-octadec-11-enoyl-[acyl-carrier protein] (n-C18:1)  (cytosol)
   Genes: WP_014388394.1

56. Fatty-acyl-ACP hydrolase, EC 3.1.2.14
   H2O + Cis-hexadec-9-enoyl-[acyl-carrier protein] (n-C16:1) -> Acyl carrier protein + H+ + Hexadecenoate (n-C16:1)  (cytosol)
   Genes: WP_014388570.1

57. D-alanine-D-alanine ligase (reversible), EC 6.3.2.4
   2 D-Alanine + ATP <-> ADP + D-Alanyl-D-alanine + H+ + Phosphate  (cytosol)
   Genes: WP_014388361.1

58. UDP-N-acetylmuramoyl-L-alanyl-D-glutamyl-meso-2,6-diaminopimeloyl-D-alanyl-D-alanine synthetase, EC 6.3.2.10
   D-Alanyl-D-alanine + ATP + UDP-N-acetylmuramoyl-L-alanyl-D-gamma-glutamyl-meso-2,6-diaminopimelate -> ADP + H+ + Phosphate + UDP-N-acetylmuramoyl-L-alanyl-D-glutamyl-meso-2,6-diaminopimeloyl-D-alanyl-D-alanine  (cytosol)
   Genes: WP_014387761.1

59. Phospho-N-acetylmuramoyl-pentapeptide-transferase (meso-2,6-diaminopimelate), EC 2.7.8.13
   Undecaprenyl phosphate + UDP-N-acetylmuramoyl-L-alanyl-D-glutamyl-meso-2,6-diaminopimeloyl-D-alanyl-D-alanine -> Undecaprenyl-diphospho-N-acetylmuramoyl-L-alanyl-D-glutamyl-meso-2,6-diaminopimeloyl-D-alanyl-D-alanine + UMP  (cytosol)
   Genes: WP_014389346.1

60. UDP-N-acetylglucosamine-N-acetylmuramyl-(pentapeptide)pyrophosphoryl-undecaprenol N-acetylglucosamine transferase, EC 2.4.1.227
   UDP-N-acetyl-D-glucosamine + Undecaprenyl-diphospho-N-acetylmuramoyl-L-alanyl-D-glutamyl-meso-2,6-diaminopimeloyl-D-alanyl-D-alanine -> H+ + Undecaprenyl-diphospho-N-acetylmuramoyl-(N-acetylglucosamine)-L-ala-D-glu-meso-2,6-diaminopimeloyl-D-ala-D-ala + UDP  (cytosol)
   Genes: WP_014389343.1

61. Fatty-acid-CoA ligase (decanoate transport via vectoral Co-A coupling)
   ATP [cytosol] + Coenzyme A [cytosol] + Decanoate (n-C10:0) [periplasm] + H+ [periplasm] -> AMP [cytosol] + Decanoyl-CoA (n-C10:0CoA) [cytosol] + H+ [cytosol] + Diphosphate [cytosol]
   Genes: WP_014387928.1 or WP_014388841.1

62. Fatty-acid-CoA ligase (dodecanoate transport via vectoral Co-A coupling)
   ATP [cytosol] + Coenzyme A [cytosol] + Dodecanoate (n-C12:0) [periplasm] + H+ [periplasm] -> AMP [cytosol] + Dodecanoyl-CoA (n-C12:0CoA) [cytosol] + H+ [cytosol] + Diphosphate [cytosol]
   Genes: WP_014387928.1 or WP_014388841.1

63. Fatty-acid-CoA ligase (tetradecanoate transport via vectoral Co-A coupling)
   ATP [cytosol] + Coenzyme A [cytosol] + H+ [periplasm] + Tetradecanoate (n-C14:0) [periplasm] -> AMP [cytosol] + H+ [cytosol] + Diphosphate [cytosol] + Tetradecanoyl-CoA (n-C14:0CoA) [cytosol]
   Genes: WP_014387928.1 or WP_014388841.1

64. Fatty-acid-CoA thioesterase (tetradecanoate), EC 3.1.2.2
   H2O + Tetradecanoyl-CoA (n-C14:0CoA) -> Coenzyme A + H+ + Tetradecanoate (n-C14:0)  (cytosol)
   Genes: WP_014389765.1

65. Fatty-acid-CoA ligase (tetradecenoate transport via vectoral Co-A coupling)
   ATP [cytosol] + Coenzyme A [cytosol] + H+ [periplasm] + Tetradecenoate (n-C14:1) [periplasm] -> AMP [cytosol] + H+ [cytosol] + Diphosphate [cytosol] + Tetradecenoyl-CoA (n-C14:1CoA) [cytosol]
   Genes: WP_014387928.1 or WP_014388841.1

66. Fatty-acid-CoA ligase (hexadecanoate transport via vectoral Co-A coupling)
   ATP [cytosol] + Coenzyme A [cytosol] + H+ [periplasm] + Hexadecanoate (n-C16:0) [periplasm] -> AMP [cytosol] + H+ [cytosol] + Palmitoyl-CoA (n-C16:0CoA) [cytosol] + Diphosphate [cytosol]
   Genes: WP_014387928.1 or WP_014388841.1

67. Fatty-acid-CoA thioesterase (hexadecanoate), EC 3.1.2.22
   H2O + Palmitoyl-CoA (n-C16:0CoA) -> Coenzyme A + H+ + Hexadecanoate (n-C16:0)  (cytosol)
   Genes: WP_014389765.1

68. Fatty-acid-CoA ligase (hexadecenoate transport via vectoral Co-A coupling)
   ATP [cytosol] + Coenzyme A [cytosol] + H+ [periplasm] + Hexadecenoate (n-C16:1) [periplasm] -> AMP [cytosol] + H+ [cytosol] + Hexadecenoyl-CoA (n-C16:1CoA) [cytosol] + Diphosphate [cytosol]
   Genes: WP_014387928.1 or WP_014388841.1

69. Fatty-acid-CoA thioesterase (hexadecenoate)
   H2O + Hexadecenoyl-CoA (n-C16:1CoA) -> Coenzyme A + H+ + Hexadecenoate (n-C16:1)  (cytosol)
   Genes: WP_014389765.1

70. Fatty-acid-CoA ligase (octadecanoate transport via vectoral Co-A coupling)
   ATP [cytosol] + Coenzyme A [cytosol] + H+ [periplasm] + Octadecanoate (n-C18:0) [periplasm] -> AMP [cytosol] + H+ [cytosol] + Diphosphate [cytosol] + Stearoyl-CoA (n-C18:0CoA) [cytosol]
   Genes: WP_014387928.1 or WP_014388841.1

71. Fatty-acid-CoA ligase (octadecenoate transport via vectoral Co-A coupling)
   ATP [cytosol] + Coenzyme A [cytosol] + H+ [periplasm] + Octadecenoate (n-C18:1) [periplasm] -> AMP [cytosol] + H+ [cytosol] + Octadecenoyl-CoA (n-C18:1CoA) [cytosol] + Diphosphate [cytosol]
   Genes: WP_014387928.1 or WP_014388841.1

72. Fatty-acid-CoA ligase (hexanoate transport via vectoral Co-A coupling)
   ATP [cytosol] + Coenzyme A [cytosol] + H+ [periplasm] + Hexanoate (n-C6:0) [periplasm] -> AMP [cytosol] + H+ [cytosol] + Hexanoyl-CoA (n-C6:0CoA) [cytosol] + Diphosphate [cytosol]
   Genes: WP_014387928.1 or WP_014388841.1

73. Fatty-acid-CoA ligase (octanoate transport via vectoral Co-A coupling)
   ATP [cytosol] + Coenzyme A [cytosol] + H+ [periplasm] + Octanoate (n-C8:0) [periplasm] -> AMP [cytosol] + H+ [cytosol] + Octanoyl-CoA (n-C8:0CoA) [cytosol] + Diphosphate [cytosol]
   Genes: WP_014387928.1 or WP_014388841.1

74. Glucosamine-1-phosphate N-acetyltransferase, EC 2.3.1.157
   Acetyl-CoA + D-Glucosamine 1-phosphate -> N-Acetyl-D-glucosamine 1-phosphate + Coenzyme A + H+  (cytosol)
   Genes: WP_014389568.1

75. UDP-N-acetylglucosamine diphosphorylase, EC 2.7.7.23
   N-Acetyl-D-glucosamine 1-phosphate + H+ + UTP -> Diphosphate + UDP-N-acetyl-D-glucosamine  (cytosol)
   Genes: WP_014389568.1

76. UDP-N-acetylglucosamine 1-carboxyvinyltransferase, EC 2.5.1.7
   Phosphoenolpyruvate + UDP-N-acetyl-D-glucosamine -> Phosphate + UDP-N-acetyl-3-O-(1-carboxyvinyl)-D-glucosamine  (cytosol)
   Genes: WP_014388576.1

77. UDP-N-acetylenolpyruvoylglucosamine reductase, EC 1.3.1.98
   H+ + Nicotinamide adenine dinucleotide phosphate - reduced + UDP-N-acetyl-3-O-(1-carboxyvinyl)-D-glucosamine -> Nicotinamide adenine dinucleotide phosphate + UDP-N-acetylmuramate  (cytosol)
   Genes: WP_014389169.1

78. UDP-N-acetylmuramoyl-L-alanine synthetase, EC 6.3.2.8
   L-Alanine + ATP + UDP-N-acetylmuramate -> ADP + H+ + Phosphate + UDP-N-acetylmuramoyl-L-alanine  (cytosol)
   Genes: WP_014387679.1 or WP_014389342.1

79. UDP-N-acetylmuramoyl-L-alanyl-D-glutamate synthetase, EC 6.3.2.9
   ATP + D-Glutamate + UDP-N-acetylmuramoyl-L-alanine -> ADP + H+ + Phosphate + UDP-N-acetylmuramoyl-L-alanyl-D-glutamate  (cytosol)
   Genes: WP_014389345.1

80. UDP-N-acetylmuramoyl-L-alanyl-D-glutamyl-meso-2,6-diaminopimelate synthetase, EC 6.3.2.13
   Meso-2,6-Diaminoheptanedioate + ATP + UDP-N-acetylmuramoyl-L-alanyl-D-glutamate -> ADP + H+ + Phosphate + UDP-N-acetylmuramoyl-L-alanyl-D-gamma-glutamyl-meso-2,6-diaminopimelate  (cytosol)
   Genes: WP_041252307.1

81. Alpha-D-glucose cytidylyltransferase, EC 2.7.7.33
   CTP + D-Glucose 1-phosphate + H+ <-> Diphosphate + CDP-glucose  (cytosol)

82. CDP glucose 4 6 dehydratase, EC 4.2.1.45
   CDP-glucose -> H2O + CDP-4-dehydro-6-deoxy-D-glucose  (cytosol)

83. CDP 4 dehydro 6 deoxyglucose reductase
   H+ + Nicotinamide adenine dinucleotide - reduced + CDP-4-dehydro-6-deoxy-D-glucose -> H2O + Nicotinamide adenine dinucleotide + CDP-4-dehydro-3-6-dideoxy-D-glucose  (cytosol)

84. CDP abequose synthase
   H+ + Nicotinamide adenine dinucleotide - reduced + CDP-4-dehydro-3-6-dideoxy-D-glucose -> Nicotinamide adenine dinucleotide + CDP-abequose  (cytosol)

85. Abequosyl transferase
   CDP-abequose + Undecaprenyl diphosphate galactose-rhamnose-mannose -> CDP + H+ + Undecaprenyl diphosphate galactose-rhamnose-mannose-abequose  (cytosol)

86. O-antigen Acetyl-Transferase
   Acetyl-CoA + Undecaprenyl diphosphate galactose-rhamnose-mannose-abequose -> Coenzyme A + Undecaprenyl diphosphate galactose-rhamnose-mannose-abequose-acetyl  (cytosol)

87. Glucose-1-phosphate thymidylyltransferase, EC 2.7.7.24
   DTTP + D-Glucose 1-phosphate + H+ -> DTDPglucose + Diphosphate  (cytosol)
   Genes: WP_014389790.1

88. DTDPglucose 4,6-dehydratase, EC 4.2.1.46
   DTDPglucose -> DTDP-4-dehydro-6-deoxy-D-glucose + H2O  (cytosol)
   Genes: WP_014389791.1

89. DTDP-4-dehydrorhamnose 3,5-epimerase, EC 5.1.3.13
   DTDP-4-dehydro-6-deoxy-D-glucose -> DTDP-4-dehydro-6-deoxy-L-mannose  (cytosol)
   Genes: WP_014389789.1

90. DTDP-4-dehydrorhamnose reductase, EC 1.1.1.133
   DTDP-4-dehydro-6-deoxy-L-mannose + H+ + Nicotinamide adenine dinucleotide phosphate - reduced -> DTDP-L-rhamnose + Nicotinamide adenine dinucleotide phosphate  (cytosol)
   Genes: WP_014389788.1

91. Rhamnosyl transferase
   DTDP-L-rhamnose + Undecaprenyl diphosphate galactose -> DTDP + H+ + Undecaprenyl diphosphate galactose-rhamnose  (cytosol)

92. Mannosyl transferase
   GDP-D-mannose + Undecaprenyl diphosphate galactose-rhamnose -> GDP + H+ + Undecaprenyl diphosphate galactose-rhamnose-mannose  (cytosol)

93. UTP-glucose-1-phosphate uridylyltransferase (irreversible), EC 2.7.7.9
   D-Glucose 1-phosphate + H+ + UTP -> Diphosphate + UDPglucose  (cytosol)
   Genes: WP_014389568.1

94. UDPglucose 6-dehydrogenase, EC 1.1.1.22
   H2O + 2 Nicotinamide adenine dinucleotide + UDPglucose -> 3 H+ + 2 Nicotinamide adenine dinucleotide - reduced + UDP-D-glucuronate  (cytosol)
   Genes: WP_014387783.1

95. Glutamine-fructose-6-phosphate transaminase, EC 2.6.1.16
   D-Fructose 6-phosphate + L-Glutamine -> D-Glucosamine 6-phosphate + L-Glutamate  (cytosol)
   Genes: WP_014389538.1

96. Phosphoglucosamine mutase, EC 5.4.2.10
   D-Glucosamine 1-phosphate <-> D-Glucosamine 6-phosphate  (cytosol)

97. Glutamate racemase, EC 5.1.1.3
   D-Glutamate <-> L-Glutamate  (cytosol)
   Genes: WP_014387514.1

98. Mannose-1-phosphate guanylyltransferase (GDP), EC 2.7.7.22
   GDP + H+ + D-Mannose 1-phosphate -> GDP-D-mannose + Phosphate  (cytosol)
   Genes: WP_014387771.1

99. Undecaprenyl-diphosphatase
   H2O + Undecaprenyl diphosphate -> H+ + Phosphate + Undecaprenyl phosphate  (cytosol)
   Genes: WP_014389679.1

100. Undecaprenol-phosphate galactosephosphotransferase
   2 H+ + Undecaprenyl phosphate + UDPgalactose -> UMP + Undecaprenyl diphosphate galactose  (cytosol)

101. Undecaprenyl-diphosphatase (periplasm)
   H2O + Undecaprenyl diphosphate -> H+ + Phosphate + Undecaprenyl phosphate  (extracellular space)
   Genes: WP_014389679.1

Genes: WP_014387384.1, WP_014388311.1, WP_014388486.1, WP_014387385.1, WP_014389595.1, WP_014389718.1, WP_014388361.1, WP_014388394.1, WP_014388570.1, WP_014389765.1, WP_014387928.1, WP_014388841.1, WP_014389568.1, WP_014389790.1, WP_014389538.1, WP_014387514.1, WP_014387771.1, WP_014389346.1, WP_014389789.1, WP_014389788.1, WP_014389791.1, WP_041252307.1, WP_014388576.1, WP_014389343.1, WP_014389345.1, WP_014387679.1, WP_014389342.1, WP_014389169.1, WP_014389679.1, WP_014387783.1, WP_014387761.1

Subsystem: Cell Envelope Biosynthesis